UDP-alpha-D-xylose biosynthesis in Azospirillum palustre

Class: Nucleotide-sugar biosynthesis. Proteins placed by automatic annotation (unreviewed entries).

Other members. Genes: CRT60_01615 (A0A2B8BQ42)
